Regulon: Carubv10005287m.g targets
Species: Capsella rubella
Database: PlantRegMap
Method: promoter scan with the factor's binding motif, no further support

Genes with the motif in their promoter (560):
Carubv10007512m.g, Carubv10028475m.g, Carubv10003430m.g, Carubv10024207m.g, Carubv10027954m.g, Carubv10024388m.g, Carubv10023610m.g, Carubv10009873m.g, Carubv10013785m.g, Carubv10020913m.g, Carubv10008237m.g, Carubv10025397m.g, Carubv10001819m.g, Carubv10011594m.g, Carubv10027384m.g, Carubv10000751m.g, Carubv10001251m.g, Carubv10000312m.g, Carubv10016632m.g, Carubv10013096m.g, Carubv10015119m.g, Carubv10023432m.g, Carubv10006803m.g, Carubv10022506m.g, Carubv10023374m.g,
Carubv10019553m.g, Carubv10022382m.g, Carubv10023738m.g, Carubv10017960m.g, Carubv10019308m.g, Carubv10025986m.g, Carubv10006487m.g, Carubv10028112m.g, Carubv10027973m.g, Carubv10012422m.g, Carubv10011912m.g, Carubv10025837m.g, Carubv10010239m.g, Carubv10004382m.g, Carubv10024932m.g, Carubv10023102m.g, Carubv10021703m.g, Carubv10026817m.g, Carubv10006191m.g, Carubv10024297m.g, Carubv10007675m.g, Carubv10018185m.g, Carubv10020894m.g, Carubv10023269m.g, Carubv10006323m.g,
Carubv10018695m.g, Carubv10009843m.g, Carubv10012417m.g, Carubv10016664m.g, Carubv10010576m.g, Carubv10001146m.g, Carubv10025842m.g, Carubv10015050m.g, Carubv10017290m.g, Carubv10020648m.g, Carubv10027723m.g, Carubv10016372m.g, Carubv10011739m.g, Carubv10024173m.g, Carubv10004560m.g, Carubv10024442m.g, Carubv10007910m.g, Carubv10000221m.g, Carubv10001090m.g, Carubv10016886m.g, Carubv10005278m.g, Carubv10020526m.g, Carubv10015908m.g, Carubv10016384m.g, Carubv10007001m.g,
Carubv10013391m.g, Carubv10005387m.g, Carubv10019139m.g, Carubv10026723m.g, Carubv10019912m.g, Carubv10012824m.g, Carubv10005619m.g, Carubv10020144m.g, Carubv10012988m.g, Carubv10003402m.g, Carubv10020779m.g, Carubv10000968m.g, Carubv10016935m.g, Carubv10005611m.g, Carubv10014540m.g, Carubv10018949m.g, Carubv10013635m.g, Carubv10017549m.g, Carubv10020688m.g, Carubv10007149m.g, Carubv10019885m.g, Carubv10008345m.g, Carubv10007636m.g, Carubv10005519m.g, Carubv10021226m.g,
Carubv10006408m.g, Carubv10002372m.g, Carubv10009654m.g, Carubv10022819m.g, Carubv10001357m.g, Carubv10012696m.g, Carubv10025284m.g, Carubv10010364m.g, Carubv10012421m.g, Carubv10028073m.g, Carubv10013894m.g, Carubv10020817m.g, Carubv10002896m.g, Carubv10009878m.g, Carubv10003475m.g, Carubv10000362m.g, Carubv10014584m.g, Carubv10009856m.g, Carubv10000388m.g, Carubv10018698m.g, Carubv10017414m.g, Carubv10008923m.g, Carubv10023368m.g, Carubv10000368m.g, Carubv10018131m.g,
Carubv10017026m.g, Carubv10003690m.g, Carubv10001802m.g, Carubv10008824m.g, Carubv10026252m.g, Carubv10027890m.g, Carubv10025434m.g, Carubv10001614m.g, Carubv10014130m.g, Carubv10012528m.g, Carubv10024147m.g, Carubv10015727m.g, Carubv10013098m.g, Carubv10003405m.g, Carubv10016020m.g, Carubv10024891m.g, Carubv10021591m.g, Carubv10000277m.g, Carubv10019332m.g, Carubv10003041m.g, Carubv10022873m.g, Carubv10000246m.g, Carubv10025135m.g, Carubv10027996m.g, Carubv10019324m.g,
Carubv10016847m.g, Carubv10003269m.g, Carubv10027105m.g, Carubv10027175m.g, Carubv10016189m.g, Carubv10004837m.g, Carubv10014932m.g, Carubv10000631m.g, Carubv10004100m.g, Carubv10026450m.g, Carubv10025466m.g, Carubv10000011m.g, Carubv10004007m.g, Carubv10005700m.g, Carubv10022928m.g, Carubv10020960m.g, Carubv10006334m.g, Carubv10013761m.g, Carubv10012709m.g, Carubv10022188m.g, Carubv10015469m.g, Carubv10013070m.g, Carubv10003704m.g, Carubv10011177m.g, Carubv10018597m.g,
Carubv10025245m.g, Carubv10024450m.g, Carubv10027011m.g, Carubv10018659m.g, Carubv10018781m.g, Carubv10002090m.g, Carubv10019144m.g, Carubv10006535m.g, Carubv10013727m.g, Carubv10002432m.g, Carubv10020242m.g, Carubv10023225m.g, Carubv10002772m.g, Carubv10009361m.g, Carubv10011538m.g, Carubv10019122m.g, Carubv10014987m.g, Carubv10012440m.g, Carubv10015806m.g, Carubv10017425m.g, Carubv10011839m.g, Carubv10011191m.g, Carubv10001755m.g, Carubv10020650m.g, Carubv10024212m.g,
Carubv10026220m.g, Carubv10026602m.g, Carubv10019733m.g, Carubv10023123m.g, Carubv10020477m.g, Carubv10023674m.g, Carubv10010100m.g, Carubv10006531m.g, Carubv10015512m.g, Carubv10022702m.g, Carubv10026562m.g, Carubv10022454m.g, Carubv10021431m.g, Carubv10027217m.g, Carubv10012898m.g, Carubv10016960m.g, Carubv10005491m.g, Carubv10006279m.g, Carubv10011128m.g, Carubv10006478m.g, Carubv10000866m.g, Carubv10024952m.g, Carubv10005533m.g, Carubv10005561m.g, Carubv10007469m.g,
Carubv10026403m.g, Carubv10018166m.g, Carubv10018380m.g, Carubv10016918m.g, Carubv10011209m.g, Carubv10011333m.g, Carubv10014113m.g, Carubv10020280m.g, Carubv10019869m.g, Carubv10022369m.g, Carubv10017208m.g, Carubv10014529m.g, Carubv10027363m.g, Carubv10024785m.g, Carubv10004319m.g, Carubv10015955m.g, Carubv10005247m.g, Carubv10026905m.g, Carubv10021767m.g, Carubv10009904m.g, Carubv10020893m.g, Carubv10016514m.g, Carubv10010466m.g, Carubv10023494m.g, Carubv10025502m.g,
Carubv10028702m.g, Carubv10027818m.g, Carubv10002094m.g, Carubv10026763m.g, Carubv10025808m.g, Carubv10024477m.g, Carubv10024284m.g, Carubv10017945m.g, Carubv10028266m.g, Carubv10000236m.g, Carubv10005607m.g, Carubv10002771m.g, Carubv10024903m.g, Carubv10004938m.g, Carubv10007907m.g, Carubv10014544m.g, Carubv10001578m.g, Carubv10012311m.g, Carubv10000496m.g, Carubv10027499m.g, Carubv10027068m.g, Carubv10022327m.g, Carubv10013007m.g, Carubv10013170m.g, Carubv10022630m.g,
Carubv10019674m.g, Carubv10019759m.g, Carubv10024303m.g, Carubv10023070m.g, Carubv10018516m.g, Carubv10009223m.g, Carubv10014753m.g, Carubv10001082m.g, Carubv10026940m.g, Carubv10009799m.g, Carubv10027192m.g, Carubv10010305m.g, Carubv10019119m.g, Carubv10026653m.g, Carubv10024066m.g, Carubv10012341m.g, Carubv10002774m.g, Carubv10014513m.g, Carubv10007015m.g, Carubv10025662m.g, Carubv10018306m.g, Carubv10018070m.g, Carubv10006180m.g, Carubv10016815m.g, Carubv10016871m.g,
Carubv10017393m.g, Carubv10015766m.g, Carubv10011386m.g, Carubv10017631m.g, Carubv10024834m.g, Carubv10018877m.g, Carubv10007830m.g, Carubv10017431m.g, Carubv10018049m.g, Carubv10022616m.g, Carubv10024325m.g, Carubv10027474m.g, Carubv10021333m.g, Carubv10024444m.g, Carubv10015425m.g, Carubv10020083m.g, Carubv10014609m.g, Carubv10016043m.g, Carubv10013927m.g, Carubv10015676m.g, Carubv10023748m.g, Carubv10019755m.g, Carubv10024924m.g, Carubv10026603m.g, Carubv10007078m.g,
Carubv10011565m.g, Carubv10018031m.g, Carubv10026329m.g, Carubv10015969m.g, Carubv10003928m.g, Carubv10022500m.g, Carubv10006012m.g, Carubv10018011m.g, Carubv10008686m.g, Carubv10024261m.g, Carubv10011993m.g, Carubv10011199m.g, Carubv10015011m.g, Carubv10008036m.g, Carubv10023591m.g, Carubv10010058m.g, Carubv10009857m.g, Carubv10002266m.g, Carubv10018064m.g, Carubv10014166m.g, Carubv10013475m.g, Carubv10023572m.g, Carubv10027137m.g, Carubv10027434m.g, Carubv10027913m.g,
Carubv10009845m.g, Carubv10011963m.g, Carubv10015278m.g, Carubv10025265m.g, Carubv10008278m.g, Carubv10017244m.g, Carubv10010342m.g, Carubv10007939m.g, Carubv10000987m.g, Carubv10021918m.g, Carubv10003939m.g, Carubv10003503m.g, Carubv10023926m.g, Carubv10005624m.g, Carubv10012291m.g, Carubv10017641m.g, Carubv10011901m.g, Carubv10018904m.g, Carubv10017328m.g, Carubv10028597m.g, Carubv10007322m.g, Carubv10024247m.g, Carubv10005185m.g, Carubv10000881m.g, Carubv10026413m.g,
Carubv10018425m.g, Carubv10026589m.g, Carubv10026485m.g, Carubv10023670m.g, Carubv10026044m.g, Carubv10026824m.g, Carubv10007753m.g, Carubv10004962m.g, Carubv10002110m.g, Carubv10019406m.g, Carubv10015675m.g, Carubv10019622m.g, Carubv10006157m.g, Carubv10023742m.g, Carubv10018965m.g, Carubv10016879m.g, Carubv10003938m.g, Carubv10013551m.g, Carubv10002976m.g, Carubv10017974m.g, Carubv10014773m.g, Carubv10018688m.g, Carubv10012902m.g, Carubv10015051m.g, Carubv10027560m.g,
Carubv10020235m.g, Carubv10016793m.g, Carubv10013935m.g, Carubv10005113m.g, Carubv10026739m.g, Carubv10002776m.g, Carubv10024332m.g, Carubv10017626m.g, Carubv10025327m.g, Carubv10004786m.g, Carubv10008694m.g, Carubv10004672m.g, Carubv10024338m.g, Carubv10017559m.g, Carubv10008160m.g, Carubv10023173m.g, Carubv10016007m.g, Carubv10004681m.g, Carubv10010478m.g, Carubv10017034m.g, Carubv10011074m.g, Carubv10005546m.g, Carubv10010358m.g, Carubv10027110m.g, Carubv10005662m.g,
Carubv10019678m.g, Carubv10026733m.g, Carubv10018900m.g, Carubv10025047m.g, Carubv10007588m.g, Carubv10014619m.g, Carubv10002813m.g, Carubv10026334m.g, Carubv10018456m.g, Carubv10002918m.g, Carubv10003549m.g, Carubv10015452m.g, Carubv10024335m.g, Carubv10024398m.g, Carubv10001596m.g, Carubv10020662m.g, Carubv10004832m.g, Carubv10019137m.g, Carubv10007810m.g, Carubv10006031m.g, Carubv10018830m.g, Carubv10008594m.g, Carubv10025763m.g, Carubv10017016m.g, Carubv10008525m.g,
Carubv10020498m.g, Carubv10008976m.g, Carubv10013491m.g, Carubv10024548m.g, Carubv10001740m.g, Carubv10018448m.g, Carubv10021699m.g, Carubv10005712m.g, Carubv10000515m.g, Carubv10026982m.g, Carubv10014752m.g, Carubv10015248m.g, Carubv10010716m.g, Carubv10017664m.g, Carubv10002137m.g, Carubv10022017m.g, Carubv10015856m.g, Carubv10015867m.g, Carubv10025475m.g, Carubv10002738m.g, Carubv10014675m.g, Carubv10010415m.g, Carubv10027522m.g, Carubv10022768m.g, Carubv10006056m.g,
Carubv10004061m.g, Carubv10003758m.g, Carubv10008329m.g, Carubv10011139m.g, Carubv10019542m.g, Carubv10004931m.g, Carubv10023135m.g, Carubv10017880m.g, Carubv10015070m.g, Carubv10007653m.g, Carubv10012412m.g, Carubv10002809m.g, Carubv10027116m.g, Carubv10024274m.g, Carubv10024133m.g, Carubv10017489m.g, Carubv10019916m.g, Carubv10007187m.g, Carubv10002282m.g, Carubv10022493m.g, Carubv10027321m.g, Carubv10005233m.g, Carubv10003963m.g, Carubv10003091m.g, Carubv10002855m.g,
Carubv10009742m.g, Carubv10005333m.g, Carubv10012821m.g, Carubv10013179m.g, Carubv10020589m.g, Carubv10005283m.g, Carubv10028197m.g, Carubv10021938m.g, Carubv10023689m.g, Carubv10010064m.g, Carubv10015371m.g, Carubv10002648m.g, Carubv10015412m.g, Carubv10010383m.g, Carubv10024204m.g, Carubv10023620m.g, Carubv10013971m.g, Carubv10009657m.g, Carubv10021787m.g, Carubv10024922m.g, Carubv10009805m.g, Carubv10001089m.g, Carubv10013487m.g, Carubv10014869m.g, Carubv10018431m.g,
Carubv10024958m.g, Carubv10016864m.g, Carubv10011781m.g, Carubv10011501m.g, Carubv10006495m.g, Carubv10017806m.g, Carubv10000191m.g, Carubv10021316m.g, Carubv10010268m.g, Carubv10009056m.g, Carubv10026124m.g, Carubv10019396m.g, Carubv10012049m.g, Carubv10014915m.g, Carubv10020967m.g, Carubv10023095m.g, Carubv10013854m.g, Carubv10012366m.g, Carubv10003226m.g, Carubv10017513m.g, Carubv10028590m.g, Carubv10020142m.g, Carubv10019176m.g, Carubv10009833m.g, Carubv10014973m.g,
Carubv10023786m.g, Carubv10018177m.g, Carubv10006965m.g, Carubv10024104m.g, Carubv10003712m.g, Carubv10011938m.g, Carubv10028638m.g, Carubv10013625m.g, Carubv10022929m.g, Carubv10011051m.g
